UMP biosynthesis via salvage pathway in Coniochaeta ligniaria NRRL 30616

Class: Pyrimidine metabolism. Proteins placed by automatic annotation (unreviewed entries).

Sub-pathway: UMP from uridine
Step 1 of 1: uridine/cytidine kinase (EC 2.7.1.48). Genes: CONLIGDRAFT_593624 (A0A1J7IYZ5)
  cytidine + ATP = CMP + ADP + H(+) [RHEA:24674]
  uridine + ATP = UMP + ADP + H(+) [RHEA:16825]
